TF network involved in salinity response

Organism: Galdieria sulphuraria
Source: Plant Reactome R-GSU-9766881

Inferred computationally, by protein orthology, from the curated rice pathway; names of forms and residue numbers follow that pathway's proteins.

Part of: Response to salinity

Steps (the source gives no order):

Step 1. Expression of MPK5
Outputs: MPK5 (Gasu_30110)
Location: nucleoplasm

Step 2. Expression of MPK15
Outputs: MPK15 (Gasu_53060)
Location: nucleoplasm

Participating genes (2): Gasu_30110, Gasu_53060